Mureine biosynthesis in Candidatus Babela massiliensis 673862

Genome GCF_000513475.1 (Other_Bacteria); 2 of 11 orthologous groups present.

- MurF, UDP-N-acetylmuramyl pentapeptide synthase (COG0770; EC 6.3.2.10): BABL1_RS04750 (WP_023793025.1, 462 aa)
- MurG, UDP-N-acetylglucosamine:LPS N-acetylglucosamine transferase (COG0707; EC 2.4.1.227): BABL1_RS03910 (WP_023792677.1, 458 aa), BABL1_RS03915 (WP_023792679.1, 410 aa)
Not found in this genome: MurA (COG0766), MurB (COG0812), MurC (COG0773), MurD (COG0771), MurE (COG0769), Rfe (COG0472), MurI (COG0796), DdlA (COG1181), Alr (COG0787)
